Urate degradation in Martelella radicis

Class: Purine metabolism. Proteins placed by automatic annotation (unreviewed entries).

Sub-pathway: (S)-allantoin from urate
Step 3 of 3: 2-oxo-4-hydroxy-4-carboxy-5-ureidoimidazoline decarboxylase (EC 4.1.1.97). Genes: GGR30_001220 (A0A7W6KHF3)
  5-hydroxy-2-oxo-4-ureido-2,5-dihydro-1H-imidazole-5-carboxylate + H(+) = (S)-allantoin + CO2 [RHEA:26301]
